L-histidine degradation into L-glutamate in Vagococcus fluvialis bH819

Class: Amino-acid degradation. Proteins placed by automatic annotation (unreviewed entries).

Sub-pathway: N-formimidoyl-L-glutamate from L-histidine
Step 1 of 3: histidine ammonia-lyase (EC 4.3.1.3). Genes: hutH (FM121_01120, A0A1X6WK96)
  L-histidine = trans-urocanate + NH4(+) [RHEA:21232]
Step 2 of 3: urocanate hydratase (EC 4.2.1.49). Genes: FM121_01095 (A0A1X6WK87)
  4-imidazolone-5-propanoate = trans-urocanate + H2O [RHEA:13101]
Step 3 of 3: imidazolonepropionase (EC 3.5.2.7). Genes: hutI (FM121_01100, A0A1X6WK79)
  4-imidazolone-5-propanoate + H2O = N-formimidoyl-L-glutamate [RHEA:23660]
